Organism: Dyella choica. Proteins placed by automatic annotation (unreviewed entries).

Member: 6-carboxytetrahydropterin synthase (EC 4.1.2.50). Genes: queD (EKH80_09925, A0A3S0WW45)
  7,8-dihydroneopterin 3'-triphosphate + H2O = 6-carboxy-5,6,7,8-tetrahydropterin + triphosphate + acetaldehyde + 2 H(+) [RHEA:27966]
Member: 7-carboxy-7-deazaguanine synthase (EC 4.3.99.3). Genes: queE (EKH80_08440, A0A432M8S8)
  6-carboxy-5,6,7,8-tetrahydropterin + H(+) = 7-carboxy-7-carbaguanine + NH4(+) [RHEA:27974]
Member: 7-cyano-7-deazaguanine synthase (EC 6.3.4.20). Genes: queC (EKH80_08445, A0A3S0RLA6)
  7-carboxy-7-carbaguanine + NH4(+) + 2 ATP = 7-cyano-7-carbaguanine + 2 AMP + 2 diphosphate + 2 H(+) [RHEA:27982]

Pathway: 7-cyano-7-deazaguanine biosynthesis (purine metabolism) in Dyella choica.
